Pathway: Cobalamin transport and metabolism - Aneurinibacillus uraniidurans
KEGG pathway aud04980
Organism: Aneurinibacillus uraniidurans (Prokaryotes > Bacteria > Bacilli > Aneurinibacillus)
The steps and any description are KEGG's general ones. This genome's genes are matched to them by orthology.
Only part of this genome's gene assignments is listed here.
Class: Organismal Systems > Digestive system

Interactions and regulation (reference wiring, genes placed by orthology)
* Key: -> activation, -| inhibition, => induced expression, =| repressed expression, --- binding, -+- dissociation, ..> indirect effect, -/- lost interaction, ... state change.
* Cobamide coenzyme --- meaB

Genes
* metH (PO771_02170): 5-methyltetrahydrofolate--homocysteine methyltransferase [K00548; EC 2.1.1.13]
* meaB (PO771_00955): GTPase [K07588; EC 3.6.5.-]
